CD209 (DC-SIGN) signaling

Organism: Dictyostelium discoideum
Source: Reactome R-DDI-5621575

Inferred computationally, by protein orthology, from the curated human pathway; names of forms and residue numbers follow that pathway's proteins.

PMID: 10721994, 18772280, 20816209, 18998127, 17462920, 11017109, 10721995

Parent pathway: C-type lectin receptors (CLRs)

Steps in order:

(1) RAF1 binds p21 RAS:GTP
Equation: Homologues of RAF1 [cytosol] + p21 RAS:GTP [plasma membrane] → p21 RAS:GTP:RAF1 [plasma membrane]
Where:
  Homologues of RAF1 = any of RAF1 (arkA), RAF1 (drkD), RAF1 (DDB_G0278535)
  p21 RAS:GTP = complex of mature p21 RAS, GTP
  mature p21 RAS = any of Homologues of S-Farn-Me-PalmS KRAS4A, Homologues of S-Farn-Me PalmS NRAS, Homologues of S-Farn-Me-2xPalmS HRAS, Homologues of S-Farn-Me KRAS4B
  Homologues of S-Farn-Me-PalmS KRAS4A = any of S-Farn-Me-PalmS KRAS4A (rasD), S-Farn-Me-PalmS KRAS4A (rasG), S-Farn-Me-PalmS KRAS4A (rasB), S-Farn-Me-PalmS KRAS4A (rasC), S-Farn-Me-PalmS KRAS4A (rasS), S-Farn-Me-PalmS KRAS4A (DDB_G0293786), S-Farn-Me-PalmS KRAS4A (rsmA), S-Farn-Me-PalmS KRAS4A (rsmB), S-Farn-Me-PalmS KRAS4A (DDB_G0280437), S-Farn-Me-PalmS KRAS4A (rasZ), S-Farn-Me-PalmS KRAS4A (rasU), S-Farn-Me-PalmS KRAS4A (rasY), S-Farn-Me-PalmS KRAS4A (rasX), S-Farn-Me-PalmS KRAS4A (rasV), S-Farn-Me-PalmS KRAS4A (rasW)
  S-Farn-Me-PalmS KRAS4A (rasD): with S-farnesyl-L-cysteine methyl ester at 186, S-palmitoyl-L-cysteine at 180
  S-Farn-Me-PalmS KRAS4A (rasG): with S-farnesyl-L-cysteine methyl ester at 186, S-palmitoyl-L-cysteine at 180
  S-Farn-Me-PalmS KRAS4A (rasB): with S-farnesyl-L-cysteine methyl ester at 186, S-palmitoyl-L-cysteine at 180
  S-Farn-Me-PalmS KRAS4A (rasC): with S-farnesyl-L-cysteine methyl ester at 186, S-palmitoyl-L-cysteine at 180
  S-Farn-Me-PalmS KRAS4A (rasS): with S-farnesyl-L-cysteine methyl ester at 186, S-palmitoyl-L-cysteine at 180
  S-Farn-Me-PalmS KRAS4A (DDB_G0293786): with S-farnesyl-L-cysteine methyl ester at 186, S-palmitoyl-L-cysteine at 180
  S-Farn-Me-PalmS KRAS4A (rsmA): with S-farnesyl-L-cysteine methyl ester at 186, S-palmitoyl-L-cysteine at 180
  S-Farn-Me-PalmS KRAS4A (rsmB): with S-farnesyl-L-cysteine methyl ester at 186, S-palmitoyl-L-cysteine at 180
  S-Farn-Me-PalmS KRAS4A (DDB_G0280437): with S-farnesyl-L-cysteine methyl ester at 186, S-palmitoyl-L-cysteine at 180
  S-Farn-Me-PalmS KRAS4A (rasZ): with S-farnesyl-L-cysteine methyl ester at 186, S-palmitoyl-L-cysteine at 180
  S-Farn-Me-PalmS KRAS4A (rasU): with S-farnesyl-L-cysteine methyl ester at 186, S-palmitoyl-L-cysteine at 180
  S-Farn-Me-PalmS KRAS4A (rasY): with S-farnesyl-L-cysteine methyl ester at 186, S-palmitoyl-L-cysteine at 180
  S-Farn-Me-PalmS KRAS4A (rasX): with S-farnesyl-L-cysteine methyl ester at 186, S-palmitoyl-L-cysteine at 180
  S-Farn-Me-PalmS KRAS4A (rasV): with S-farnesyl-L-cysteine methyl ester at 186, S-palmitoyl-L-cysteine at 180
  S-Farn-Me-PalmS KRAS4A (rasW): with S-farnesyl-L-cysteine methyl ester at 186, S-palmitoyl-L-cysteine at 180
  Homologues of S-Farn-Me PalmS NRAS = any of S-Farn-Me PalmS NRAS (rasD), S-Farn-Me PalmS NRAS (rasG), S-Farn-Me PalmS NRAS (rasB), S-Farn-Me PalmS NRAS (rasC), S-Farn-Me PalmS NRAS (rasS), S-Farn-Me PalmS NRAS (DDB_G0293786), S-Farn-Me PalmS NRAS (rsmA), S-Farn-Me PalmS NRAS (rsmB), S-Farn-Me PalmS NRAS (DDB_G0280437), S-Farn-Me PalmS NRAS (rasZ), S-Farn-Me PalmS NRAS (rasU), S-Farn-Me PalmS NRAS (rasY), S-Farn-Me PalmS NRAS (rasX), S-Farn-Me PalmS NRAS (rasV), S-Farn-Me PalmS NRAS (rasW)
  S-Farn-Me PalmS NRAS (rasD): with S-farnesyl-L-cysteine methyl ester at 186, S-palmitoyl-L-cysteine at 181
  S-Farn-Me PalmS NRAS (rasG): with S-farnesyl-L-cysteine methyl ester at 186, S-palmitoyl-L-cysteine at 181
  S-Farn-Me PalmS NRAS (rasB): with S-farnesyl-L-cysteine methyl ester at 186, S-palmitoyl-L-cysteine at 181
  S-Farn-Me PalmS NRAS (rasC): with S-farnesyl-L-cysteine methyl ester at 186, S-palmitoyl-L-cysteine at 181
  S-Farn-Me PalmS NRAS (rasS): with S-farnesyl-L-cysteine methyl ester at 186, S-palmitoyl-L-cysteine at 181
  S-Farn-Me PalmS NRAS (DDB_G0293786): with S-farnesyl-L-cysteine methyl ester at 186, S-palmitoyl-L-cysteine at 181
  S-Farn-Me PalmS NRAS (rsmA): with S-farnesyl-L-cysteine methyl ester at 186, S-palmitoyl-L-cysteine at 181
  S-Farn-Me PalmS NRAS (rsmB): with S-farnesyl-L-cysteine methyl ester at 186, S-palmitoyl-L-cysteine at 181
  S-Farn-Me PalmS NRAS (DDB_G0280437): with S-farnesyl-L-cysteine methyl ester at 186, S-palmitoyl-L-cysteine at 181
  S-Farn-Me PalmS NRAS (rasZ): with S-farnesyl-L-cysteine methyl ester at 186, S-palmitoyl-L-cysteine at 181
  S-Farn-Me PalmS NRAS (rasU): with S-farnesyl-L-cysteine methyl ester at 186, S-palmitoyl-L-cysteine at 181
  S-Farn-Me PalmS NRAS (rasY): with S-farnesyl-L-cysteine methyl ester at 186, S-palmitoyl-L-cysteine at 181
  S-Farn-Me PalmS NRAS (rasX): with S-farnesyl-L-cysteine methyl ester at 186, S-palmitoyl-L-cysteine at 181
  S-Farn-Me PalmS NRAS (rasV): with S-farnesyl-L-cysteine methyl ester at 186, S-palmitoyl-L-cysteine at 181
  S-Farn-Me PalmS NRAS (rasW): with S-farnesyl-L-cysteine methyl ester at 186, S-palmitoyl-L-cysteine at 181
  Homologues of S-Farn-Me-2xPalmS HRAS = any of S-Farn-Me-2xPalmS HRAS (rasD), S-Farn-Me-2xPalmS HRAS (rasG)
  S-Farn-Me-2xPalmS HRAS (rasD): with S-farnesyl-L-cysteine methyl ester at 186, S-palmitoyl-L-cysteine at 181, S-palmitoyl-L-cysteine at 184
  S-Farn-Me-2xPalmS HRAS (rasG): with S-farnesyl-L-cysteine methyl ester at 186, S-palmitoyl-L-cysteine at 181, S-palmitoyl-L-cysteine at 184
  Homologues of S-Farn-Me KRAS4B = any of S-Farn-Me KRAS4B (rasD), S-Farn-Me KRAS4B (rasG), S-Farn-Me KRAS4B (rasB), S-Farn-Me KRAS4B (rasC), S-Farn-Me KRAS4B (rasS), S-Farn-Me KRAS4B (DDB_G0293786), S-Farn-Me KRAS4B (rsmA), S-Farn-Me KRAS4B (rsmB), S-Farn-Me KRAS4B (DDB_G0280437), S-Farn-Me KRAS4B (rasZ), S-Farn-Me KRAS4B (rasU), S-Farn-Me KRAS4B (rasY), S-Farn-Me KRAS4B (rasX), S-Farn-Me KRAS4B (rasV), S-Farn-Me KRAS4B (rasW)
  S-Farn-Me KRAS4B (rasD): with S-farnesyl-L-cysteine methyl ester at 185
  S-Farn-Me KRAS4B (rasG): with S-farnesyl-L-cysteine methyl ester at 185
  S-Farn-Me KRAS4B (rasB): with S-farnesyl-L-cysteine methyl ester at 185
  S-Farn-Me KRAS4B (rasC): with S-farnesyl-L-cysteine methyl ester at 185
  S-Farn-Me KRAS4B (rasS): with S-farnesyl-L-cysteine methyl ester at 185
  S-Farn-Me KRAS4B (DDB_G0293786): with S-farnesyl-L-cysteine methyl ester at 185
  S-Farn-Me KRAS4B (rsmA): with S-farnesyl-L-cysteine methyl ester at 185
  S-Farn-Me KRAS4B (rsmB): with S-farnesyl-L-cysteine methyl ester at 185
  S-Farn-Me KRAS4B (DDB_G0280437): with S-farnesyl-L-cysteine methyl ester at 185
  S-Farn-Me KRAS4B (rasZ): with S-farnesyl-L-cysteine methyl ester at 185
  S-Farn-Me KRAS4B (rasU): with S-farnesyl-L-cysteine methyl ester at 185
  S-Farn-Me KRAS4B (rasY): with S-farnesyl-L-cysteine methyl ester at 185
  S-Farn-Me KRAS4B (rasX): with S-farnesyl-L-cysteine methyl ester at 185
  S-Farn-Me KRAS4B (rasV): with S-farnesyl-L-cysteine methyl ester at 185
  S-Farn-Me KRAS4B (rasW): with S-farnesyl-L-cysteine methyl ester at 185
  p21 RAS:GTP:RAF1 = complex of Homologues of RAF1, p21 RAS:GTP
PMID: 15520807, 7517401, 17462920
Followed by: step 2

(2) PAK phosphorylates p21 RAF1 on S338
Equation: p21 RAS:GTP:RAF1 [plasma membrane] + ATP [cytosol] → p21 RAS:GTP:p-S338-RAF1 [plasma membrane] + ADP [cytosol]
Catalysed by: PAK1,2,3 [cytosol], protein serine/threonine kinase activity (EC 2.7.11.-)
Where:
  p21 RAS:GTP:p-S338-RAF1 = complex of Homologues of p-S338-RAF1, p21 RAS:GTP
  Homologues of p-S338-RAF1 = any of p-S338-RAF1 (arkA), p-S338-RAF1 (drkD), p-S338-RAF1 (DDB_G0278535)
  p-S338-RAF1 (arkA): with O-phospho-L-serine at 338
  p-S338-RAF1 (drkD): with O-phospho-L-serine at 338
  p-S338-RAF1 (DDB_G0278535): with O-phospho-L-serine at 338
  PAK1,2,3 = any of Homologues of PAK1, Homologues of PAK2, PAK3 (pakC)
  Homologues of PAK1 = any of PAK1 (pakA), PAK1 (pakD), PAK1 (pakC), PAK1 (pakB)
  Homologues of PAK2 = any of PAK2 (pakA), PAK2 (pakD), PAK2 (pakC), PAK2 (pakB)
PMID: 20363321, 15520807, 17462920

Genes (22): DDB_G0278535, DDB_G0280437, DDB_G0293786, arkA, drkD, pakA, pakB, pakC, pakD, rasB, rasC, rasD, rasG, rasS, rasU, rasV, rasW, rasX, rasY, rasZ, rsmA, rsmB